A KEGG organism pathway
Organism: Desulfitobacterium hafniense DCB-2 (Prokaryotes > Bacteria > Clostridia > Desulfitobacterium)
The steps and any description are KEGG's general ones. This genome's genes are matched to them by orthology.

## Reactions
* L-Tyrosine <=> 3-(4-Hydroxyphenyl)pyruvate. L-Tyrosine + 2-Oxoglutarate <=> 3-(4-Hydroxyphenyl)pyruvate + L-Glutamate (R00734, EC 2.6.1.1, 2.6.1.9). Catalysed by histidinol-phosphate aminotransferase: Dhaf_1493; aspartate aminotransferase: Dhaf_2311.
* Prephenate => 3-(4-Hydroxyphenyl)pyruvate. Prephenate + NAD+ <=> 3-(4-Hydroxyphenyl)pyruvate + CO2 + NADH + H+ (R01728, EC 1.3.1.12). Catalysed by prephenate dehydrogenase: Dhaf_3393.

This pathway is Novobiocin biosynthesis - Desulfitobacterium hafniense DCB-2.
KEGG pathway dhd00401
Class: Metabolism > Biosynthesis of other secondary metabolites
